Organism: Erythranthe guttata. Proteins placed by automatic annotation (unreviewed entries).

Sub-pathway: AMP from IMP
Step 1 of 2: adenylosuccinate synthase (EC 6.3.4.4). Genes: PURA (MIMGU_mgv1a004921mg, A0A022PR04), PURA (MIMGU_mgv1a005022mg, A0A022Q2I3)
  IMP + L-aspartate + GTP = N(6)-(1,2-dicarboxyethyl)-AMP + GDP + phosphate + 2 H(+) [RHEA:15753]
Step 2 of 2: adenylosuccinate lyase (EC 4.3.2.2). Genes: MIMGU_mgv1a005563mg (A0A022PWA1)
  N(6)-(1,2-dicarboxyethyl)-AMP = fumarate + AMP [RHEA:16853]
  (2S)-2-[5-amino-1-(5-phospho-beta-D-ribosyl)imidazole-4-carboxamido]succinate = 5-amino-1-(5-phospho-beta-D-ribosyl)imidazole-4-carboxamide + fumarate [RHEA:23920]

Pathway: AMP biosynthesis via de novo pathway (purine metabolism) in Erythranthe guttata.
